A KEGG organism pathway
Organism: Mycetomoellerius zeteki (Eukaryotes > Animals > Insects > Hymenoptera)
Derived from the reference map by orthology, which does not show that the pathway is active here.
Only part of this genome's gene assignments is listed here.

Interactions and regulation (reference wiring, genes placed by orthology)
Key: -> activation, -| inhibition, => induced expression, =| repressed expression, --- binding, -+- dissociation, ..> indirect effect, -/- lost interaction, ... state change.
aos -| Egfr
Egfr -> drk
Sos --- drk
Ras85D --- drk
Ras85D -> Raf
Raf phosphorylates Dsor1
Dsor1 phosphorylates rl
rl phosphorylates pnt
rl -| aop
pnt -| br

Genes
aos (108730075): protein giant-lens (argos) [K02104]
108720468: protein aubergine [K02156]
AGO3 (108720672): (RefSeq) protein argonaute-3 [K02156]
108722369: protein piwi-like [K02156]
br (108730391): (RefSeq) broad-complex isoform X1 [K02174]
108726391: bruno [K02177]
108727537: formin 2 [K02184]
108727827: a component of the cytoplasm (encore) [K02360]
N (108721650): Notch 1 [K02599]
orb2 (108726193): cytoplasmic polyadenylation element-binding protein [K02602]
orb (108726215): cytoplasmic polyadenylation element-binding protein [K02602]
pnt (108721944): (RefSeq) ETS-like protein pointed isoform X1 [K02678]
Sos (108721109): son of sevenless [K03099]
aop (108725169): (RefSeq) ets DNA-binding protein pokkuri [K03211]
Egfr (108726392): epidermal growth factor receptor [K04361; EC 2.7.10.1]
drk (108724245): growth factor receptor-bound protein 2 [K04364]
Raf (108720856): B-Raf proto-oncogene serine/threonine-protein kinase [K04365; EC 2.7.11.1]
Dsor1 (108728917): mitogen-activated protein kinase kinase 1 [K04368; EC 2.7.12.2]
rl (108724095): (RefSeq) mitogen-activated protein kinase 1 [K04371; EC 2.7.11.24]
Ras85D (108725274): GTPase KRas [K07827]

This pathway is Dorso-ventral axis formation - Mycetomoellerius zeteki.
KEGG pathway mzt04320
Class: Organismal Systems > Development and regeneration
